Organism: Nostocoides jenkinsii Ben 74. Proteins placed by automatic annotation (unreviewed entries).

Other members. Genes: BN13_430031 (A0A077MF06), BN13_840003 (A0A077MGV3)

Pathway: glycosylphosphatidylinositol-anchor biosynthesis (glycolipid biosynthesis) in Nostocoides jenkinsii Ben 74.
